Organism: Corynebacterium stationis. Proteins placed by automatic annotation (unreviewed entries).

Sub-pathway: 1,4-dihydroxy-2-naphthoate from chorismate
Step 2 of 7: 2-succinyl-5-enolpyruvyl-6-hydroxy-3-cyclohexene-1-carboxylic-acid synthase (EC 2.2.1.9). Genes: menD (AYJ05_03625, A0A177ICI9)
  isochorismate + 2-oxoglutarate + H(+) = 5-enolpyruvoyl-6-hydroxy-2-succinyl-cyclohex-3-ene-1-carboxylate + CO2 [RHEA:25593]
Step 4 of 7: o-succinylbenzoate synthase (EC 4.2.1.113). Genes: menC (AYJ05_03665, A0A177ID41)
  (1R,6R)-6-hydroxy-2-succinyl-cyclohexa-2,4-diene-1-carboxylate = 2-succinylbenzoate + H2O [RHEA:10196]
Step 6 of 7: 1,4-dihydroxy-2-naphthoyl-CoA synthase (EC 4.1.3.36). Genes: menB (AYJ05_03670, A0A110A802)
  2-succinylbenzoyl-CoA + H(+) = 1,4-dihydroxy-2-naphthoyl-CoA + H2O [RHEA:26562]

Pathway: 1,4-dihydroxy-2-naphthoate biosynthesis (quinol/quinone metabolism) in Corynebacterium stationis.
